Oxidative phosphorylation - Oxyplasma meridianum
KEGG pathway omr00190
Organism: Oxyplasma meridianum (Prokaryotes > Archaea > Thermoplasmatota > Oxyplasma)
Projected from a reference pathway through KEGG orthologs, so not all of it need apply to this organism.
Only part of this genome's gene assignments is listed here.
Class: Metabolism > Energy metabolism

## Reactions
Succinate + Quinone => Fumarate + Hydroquinone. Quinone + Succinate <=> Hydroquinone + Fumarate (R02164, EC 1.3.5.1). Catalysed by succinate dehydrogenase iron-sulfur subunit: OXIME_000355.
Ubiquinone + NADH + H+ => Ubiquinol + NAD+. Ubiquinone + NADH + H+ + 4 H+ <=> Ubiquinol + NAD+ + 4 H+ (R11945, EC 7.1.1.2). Catalysed by NADH-quinone oxidoreductase subunit A: ndhC (OXIME_001159); NADH-quinone oxidoreductase subunit D: OXIME_001156; NADH-quinone oxidoreductase subunit H: nuoH (OXIME_001155); NADH-quinone oxidoreductase subunit I: nuoI (OXIME_001154); NADH-quinone oxidoreductase subunit K: nuoK (OXIME_001151); NADH-quinone oxidoreductase subunit N: nuoN (OXIME_001148).

## Other genes on the map
OXIME_001576: hypothetical protein [K02121]
cyoE (OXIME_000995): heme o synthase [K02257; EC 2.5.1.141]
